Disorders of fructose metabolism
Organism: Rattus norvegicus. WikiPathways WP5178.
This pathway was inferred from Homo sapiens pathway WP5178.gpml (WP5178_r141376) with a 92.0% conversion rate.
Classified as: enterocyte; D-glyceric aciduria; retinitis pigmentosa; carbohydrate metabolic pathway; fructose-1,6-bisphosphatase deficiency; hereditary fructose intolerance syndrome; inborn error of fructose metabolism pathway; congenital disorder of glycosylation; essential fructosuria; hepatocyte

Fructose is converted into fructose-1-phosphate, this reaction is facilitated by fructokinase (also called ketohexokinase)(encoded by KHK). Connected to this reaction is the metabolic disease "essential fructosuria" which causes a deficiency in fructokinase. After this fructose-1-phosphate is converted into glyceraldehyde and dihydroxyacetone-phosphate, this is facilitated by aldolase B (encoded by ALDOB). connected to this reaction is the metabolic disease "hereditary fructose intolerance", which is the result of the absence of aldolase B. The glyceraldehyde produced from this reaction will be converted into D-glycerate through the activity of Aldehyde dehydrogenase 1 family, member A1 or ALDH1A1 (encoded by the ALDH1A1 gene). The D-glycerate will be converted (according to the book) into 2-Phosphoglyceric acid through the activity of Glycerate kinase (encoded by GLYCTK), connected to this reaction is the metabolic disease "glycerate kinase deficiency" which results in the accumulation of D-glycerate. The resulting 2-phosphoglyceric acid then goes through a series of reactions resulting in pyruvate.

Another entry into this pathway is through the conversion of glucose-6-phosphate into fructose-6-phosphate through glucose-6-phosphate isomerase (encoded by GPI). The fructose-6-phosphate can be converted into fructose-1,6-biphosphate through phosphofructokinase (encoded by PFKL). Fructose-1,6-biphosphate can be converted into fructose-6-phosphate by fructose-1,6-biphosphatase, connected to this reaction is the metabolic disease "Fructose-1,6-biphosphatase deficiency". When going further, the fructose-1,6-biphosphate is converted into dihydroxyacetone-phosphate and glyceraldehyde-3-phosphate through the activity of aldolase B, this reaction is also affected by hereditary fructose intolerance. The glyceraldehyde-3-phosphate is then eventually turned into pyruvate through a series of reactions. The dihydroxyacetone-phosphate resulting from the aldolase B involved reactions can be converted into glyceraldehyde-3-phosphate through the activity of triose-phosphate isomerase (encoded by TPI1).
This pathway is based on the fructose metabolism pathway (Chapter 18, Figure 18.5) in the book Physicians Guide to the Diagnosis, Treatment, and Follow-Up of Inherited Metabolic Diseases (ed. 4) by Nenad Blau, Marinus Duran, K Michael Gibson, Carlo Dionisi.(ISBN 3642403360 (978-3642403361))

Steps of the pathway (the order is not curated; it follows the arrows of the diagram):
1. Glucose -> Glucose (catalysed by Slc2a2, Slc5a1; linked disease: Fanconi-Bickel syndrome, Intestinal glucose-galactose malabsorption; dashed line)
2. Glucose -> Glc-1-P (dashed line)
3. Glc-1-P <-> Glycogen (dashed line)
4. Glc-1-P => Glc-6-P (catalysed by Pgm1; linked disease: Phosphoglucomutase 1 deficiency; dashed line; Rhea 23536)
5. Glc-6-P -> Glc 6-P [endoplasmic reticulum] (dashed line)
6. Glc 6-P [endoplasmic reticulum] => Glc [endoplasmic reticulum] (catalysed by G6PC [endoplasmic reticulum]; linked disease: Glucose-6-phosphatase deficiency; dashed line; Rhea 16689)
7. Glc [endoplasmic reticulum] -> Glc (dashed line)
8. Sorbitol -> Sorbitol
9. Sorbitol => Fructose (catalysed by Sord; linked disease: Sorbitol dehydrogenase deficiency with peripheral neuropathy; Reactome R-HSA-5652195.5)
10. Fructose => Frc-6-P (catalysed by Hk1; linked disease: Hexokinase deficiency, NEDVIBA, HMSNR, Retinitis pigmentosa 79; dashed line; Rhea 16125)
11. Fructose => Frc-1-P (catalysed by Khk; linked disease: Ketohexokinase deficiency; Rhea 18145)
12. Frc-6-P <=> Glc-6-P (catalysed by Gpi; linked disease: Glucose phosphate isomerase deficiency; Rhea 11816)
13. Frc-6-P => Frc-1,6-P2 (catalysed by Pfkl; Rhea 16109)
14. Frc-1,6-P2 => Frc-6-P (catalysed by Fbp1; linked disease: Fructose-1,6-biphosphatase deficiency; Rhea 11064)
15. Frc-1,6-P2 => Dihydroxyacetone-P + Glyceraldehyde-3-P (catalysed by Aldob; linked disease: Aldolase B deficiency; Rhea 14729)
16. Dihydroxyacetone-P <=> Glyceraldehyde-3-P (catalysed by Tpi1; linked disease: Triosephosphate isomerase deficiency; Rhea 18585)
17. Glyceraldehyde-3-P -> [Glycolosis and gluconeogenesis]
18. [Glycolosis and gluconeogenesis] -> Pyruvate
19. Frc-1-P => Glyceraldehyde + Dihydroxyacetone-P (catalysed by Aldob; linked disease: Aldolase B deficiency; Rhea 30851)
20. Glyceraldehyde => D-glycerate (catalysed by Aldh1a7; Rhea 30783)
21. D-glycerate => 2-P-Glycerate (catalysed by Glyctk; linked disease: Glycerate kinase deficiency; Rhea 27378; this is the reaction as it is in the referred book. This reaction should not be possible in humans according to databases. However, it is possible in E.coli K12 bacteria which are part of the human intestinal flora.)
22. 2-P-Glycerate -> Pyruvate
23. Sucrose => Fructose + Glucose (Rhea 33796)
24. Fructose -> Fructose

Gene products (13): Slc2a2, Aldh1a7, Pgm1, Glyctk, Pfkl, Gpi, Sord, Fbp1, Slc5a1, Tpi1, Khk, Aldob, Hk1

Small molecules: Sorbitol, Glc-1-P, Glyceraldehyde-3-P, Glyceraldehyde, Sucrose, Glucose, Frc-1,6-P2, Frc-6-P, Glycogen, Fructose, 2-P-Glycerate, Pyruvate, D-glycerate, Frc-1-P, Dihydroxyacetone-P, Glc-6-P, Glc, Glc 6-P

Linked pathways: Glycolosis and gluconeogenesis
Diagram labels: In erythrocytes; In Schwann cells; Occurs in erythrocytes; In erythrocytes and saliva; Legend; Pathway; Disease; Metabolite; Metabolite in alternative pathway for second entry into main pathway; Gene; Enterocyte; In fibroblasts; Liver cell
Literature for components:
- Aldh1a7: PMID 23444097
- Pfkl: PMID 24862258
- Gpi: PMID 28803808
- Khk: PMID 12941785
- Aldob: PMID 2056525
References:
- Gamblin SJ et al. (1991) Activity and specificity of human aldolases. J Mol Biol. PMID 2056525
- Mojzikova R et al. (2018) Two novel mutations (p.(Ser160Pro) and p.(Arg472Cys)) causing glucose-6-phosphate isomerase deficiency are associated with erythroid dysplasia and inappropriately suppressed hepcidin. Blood Cells Mol Dis. PMID 28803808
- Yoval-Sánchez B et al. (2013) New insights into the half-of-the-sites reactivity of human aldehyde dehydrogenase 1A1. Proteins. PMID 23444097
- Sass JO et al. (2010) D-glyceric aciduria is caused by genetic deficiency of D-glycerate kinase (GLYCTK). Hum Mutat. PMID 20949620
- Asipu A et al. (2003) Properties of normal and mutant recombinant human ketohexokinases and implications for the pathogenesis of essential fructosuria. Diabetes. PMID 12941785
- Neidhardt, F.C. et al. (2001) Escherichia coli https://doi.org/10.1016/B978-0-12-809633-8.06393-7. DOI 10.1016/B978-0-12-809633-8.06393-7
- Sciacovelli M et al. (2014) The metabolic alterations of cancer cells. Methods Enzymol. PMID 24862258
- Blau N, Duran M, Gibson KM, Dionisi-Vici C (2014) Physician's Guide to the Diagnosis, Treatment, and Follow-Up of Inherited Metabolic Diseases, Chapter 18 ISBN 978-3-642-40337-8. DOI 10.1007/978-3-642-40337-8